Pathway: Lysine biosynthesis - Hymenobacter cellulosivorans
KEGG pathway hcf00300
Organism: Hymenobacter cellulosivorans (Prokaryotes > Bacteria > Bacteroidota > Hymenobacter)
Derived from the reference map by orthology, which does not show that the pathway is active here.
Class: Metabolism > Amino acid metabolism

[Lysine biosynthesis, DAP aminotransferase pathway, aspartate => lysine (module M00527, complete in this genome)]
(1) L-Aspartate => 4-Phospho-L-aspartate. ATP + L-Aspartate <=> ADP + 4-Phospho-L-aspartate (R00480, EC 2.7.2.4). Catalysed by aspartate kinase: MUN80_13820, MUN80_16510; bifunctional aspartokinase / homoserine dehydrogenase 1: thrA (MUN80_04580).
(2) 4-Phospho-L-aspartate => L-Aspartate 4-semialdehyde. L-Aspartate 4-semialdehyde + Orthophosphate + NADP+ <=> 4-Phospho-L-aspartate + NADPH + H+ (R02291, EC 1.2.1.11). Catalysed by aspartate-semialdehyde dehydrogenase: MUN80_01530.
(3) L-Aspartate 4-semialdehyde => (2S,4S)-4-Hydroxy-2,3,4,5-tetrahydrodipicolinate. L-Aspartate 4-semialdehyde + Pyruvate <=> (2S,4S)-4-Hydroxy-2,3,4,5-tetrahydrodipicolinate + H2O (R10147, EC 4.3.3.7). Catalysed by 4-hydroxy-tetrahydrodipicolinate synthase: MUN80_15170, dapA (MUN80_17160).
(4) (2S,4S)-4-Hydroxy-2,3,4,5-tetrahydrodipicolinate => 2,3,4,5-Tetrahydrodipicolinate. 2,3,4,5-Tetrahydrodipicolinate + NAD+ + H2O <=> (2S,4S)-4-Hydroxy-2,3,4,5-tetrahydrodipicolinate + NADH + H+ (R04198, EC 1.17.1.8). Catalysed by 4-hydroxy-tetrahydrodipicolinate reductase: dapB (MUN80_23650). Alternatively: 2,3,4,5-Tetrahydrodipicolinate + NADP+ + H2O <=> (2S,4S)-4-Hydroxy-2,3,4,5-tetrahydrodipicolinate + NADPH + H+ (R04199, EC 1.17.1.8). Catalysed by 4-hydroxy-tetrahydrodipicolinate reductase: dapB.
(5) 2,3,4,5-Tetrahydrodipicolinate <=> LL-2,6-Diaminoheptanedioate. LL-2,6-Diaminoheptanedioate + 2-Oxoglutarate <=> 2,3,4,5-Tetrahydrodipicolinate + L-Glutamate + H2O (R07613, EC 2.6.1.83). Catalysed by LL-diaminopimelate aminotransferase: MUN80_04725.
(6) LL-2,6-Diaminoheptanedioate <=> meso-2,6-Diaminoheptanedioate (R02735, EC 5.1.1.7). Catalysed by diaminopimelate epimerase: dapF (MUN80_00720).
(7) meso-2,6-Diaminoheptanedioate => L-Lysine. meso-2,6-Diaminoheptanedioate <=> L-Lysine + CO2 (R00451, EC 4.1.1.20). Catalysed by diaminopimelate decarboxylase: lysA (MUN80_13815).

[Lysine biosynthesis, succinyl-DAP pathway, aspartate => lysine (module M00016, partly present)]
(1) L-Aspartate => 4-Phospho-L-aspartate. Reaction R00480 (MUN80_13820, MUN80_16510, thrA), as in step 1 of module M00527.
(2) 4-Phospho-L-aspartate => L-Aspartate 4-semialdehyde. Reaction R02291 (MUN80_01530), as in step 2 of module M00527.
(3) L-Aspartate 4-semialdehyde => (2S,4S)-4-Hydroxy-2,3,4,5-tetrahydrodipicolinate. Reaction R10147 (MUN80_15170, dapA), as in step 3 of module M00527.
(4) (2S,4S)-4-Hydroxy-2,3,4,5-tetrahydrodipicolinate => 2,3,4,5-Tetrahydrodipicolinate. Reaction R04198 (dapB), as in step 4 of module M00527. Alternatively: Reaction R04199 (dapB), as in step 4 of module M00527.
(5) 2,3,4,5-Tetrahydrodipicolinate => N-Succinyl-2-L-amino-6-oxoheptanedioate. Succinyl-CoA + 2,3,4,5-Tetrahydrodipicolinate + H2O <=> CoA + N-Succinyl-2-L-amino-6-oxoheptanedioate (R04365, EC 2.3.1.117). Catalysed by 2,3,4,5-tetrahydropyridine-2,6-dicarboxylate N-succinyltransferase: MUN80_17480.
(6) N-Succinyl-2-L-amino-6-oxoheptanedioate <=> N-Succinyl-LL-2,6-diaminoheptanedioate. N-Succinyl-LL-2,6-diaminoheptanedioate + 2-Oxoglutarate <=> N-Succinyl-2-L-amino-6-oxoheptanedioate + L-Glutamate (R04475, EC 2.6.1.17). Catalysed by acetylornithine/N-succinyldiaminopimelate aminotransferase: MUN80_09145, MUN80_20825.
(7) N-Succinyl-LL-2,6-diaminoheptanedioate => LL-2,6-Diaminoheptanedioate. Reaction R02734. No gene is listed for this step.
(8) LL-2,6-Diaminoheptanedioate <=> meso-2,6-Diaminoheptanedioate. Reaction R02735 (dapF), as in step 6 of module M00527.
(9) meso-2,6-Diaminoheptanedioate => L-Lysine. Reaction R00451 (lysA), as in step 7 of module M00527.

[Further reactions]
* meso-2,6-Diaminoheptanedioate => UDP-N-acetylmuramoyl-L-alanyl-gamma-D-glutamyl-meso-2,6-diaminopimelate. ATP + UDP-N-acetylmuramoyl-L-alanyl-D-glutamate + meso-2,6-Diaminoheptanedioate <=> ADP + Orthophosphate + UDP-N-acetylmuramoyl-L-alanyl-gamma-D-glutamyl-meso-2,6-diaminopimelate (R02788, EC 6.3.2.13). Catalysed by UDP-N-acetylmuramoyl-L-alanyl-D-glutamate--2,6-diaminopimelate ligase: MUN80_12250.
* UDP-N-acetylmuramoyl-L-alanyl-gamma-D-glutamyl-meso-2,6-diaminopimelate => UDP-N-acetylmuramoyl-L-alanyl-D-glutamyl-6-carboxy-L-lysyl-D-alanyl-D-alanine. ATP + UDP-N-acetylmuramoyl-L-alanyl-gamma-D-glutamyl-meso-2,6-diaminopimelate + D-Alanyl-D-alanine <=> ADP + Orthophosphate + UDP-N-acetylmuramoyl-L-alanyl-D-glutamyl-6-carboxy-L-lysyl-D-alanyl-D-alanine (R04617, EC 6.3.2.10). Catalysed by Alr-MurF fusion protein: MUN80_07060; UDP-N-acetylmuramoyl-tripeptide--D-alanyl-D-alanine ligase: MUN80_02185.
* L-Homoserine <=> L-Aspartate 4-semialdehyde. L-Homoserine + NAD+ <=> L-Aspartate 4-semialdehyde + NADH + H+ (R01773, EC 1.1.1.3). Catalysed by homoserine dehydrogenase: MUN80_01600; bifunctional aspartokinase / homoserine dehydrogenase 1: thrA.
* L-Homoserine <=> L-Aspartate 4-semialdehyde. L-Homoserine + NADP+ <=> L-Aspartate 4-semialdehyde + NADPH + H+ (R01775, EC 1.1.1.3). Catalysed by homoserine dehydrogenase: MUN80_01600; bifunctional aspartokinase / homoserine dehydrogenase 1: thrA.

[Compounds on the reference map, across all species]
Acetyl-CoA; 2-Oxoglutarate; L-Lysine; L-Aspartate; L-Homoserine; 2-Oxoadipate; L-Aspartate 4-semialdehyde; N6-(L-1,3-Dicarboxypropyl)-L-lysine; LL-2,6-Diaminoheptanedioate; meso-2,6-Diaminoheptanedioate; L-2-Aminoadipate; (R)-2-Hydroxybutane-1,2,4-tricarboxylate; 4-Phospho-L-aspartate; L-2-Amino-6-oxoheptanedioate; 2,3,4,5-Tetrahydrodipicolinate; (Z)-But-1-ene-1,2,4-tricarboxylate; L-2-Aminoadipate 6-semialdehyde; N6-Acetyl-LL-2,6-diaminoheptanedioate; N-Succinyl-LL-2,6-diaminoheptanedioate; N-Succinyl-2-L-amino-6-oxoheptanedioate; UDP-N-acetylmuramoyl-L-alanyl-gamma-D-glutamyl-meso-2,6-diaminopimelate; UDP-N-acetylmuramoyl-L-alanyl-D-glutamyl-6-carboxy-L-lysyl-D-alanyl-D-alanine; alpha-Aminoadipoyl-S-acyl enzyme; N-Acetyl-L-2-amino-6-oxopimelate; L-2-Aminoadipate adenylate; Homoisocitrate; L-Pyrrolysine; LysW-gamma-L-alpha-aminoadipate; LysW-gamma-L-alpha-aminoadipyl 6-phosphate; LysW-gamma-L-alpha-aminoadipate 6-semialdehyde; LysW-gamma-L-lysine; (2S,4S)-4-Hydroxy-2,3,4,5-tetrahydrodipicolinate; (2R,3R)-3-Methylornithine; (2R,3R)-3-Methylornithinyl-N6-lysine; (2R,3R)-3-Methylglutamyl-5-semialdehyde-N6-lysine

[Modules complete in this genome]
* Lysine biosynthesis, DAP aminotransferase pathway, aspartate => lysine (M00527)

[Related pathways]
* Glycolysis / Gluconeogenesis; Citrate cycle (TCA cycle); Alanine, aspartate and glutamate metabolism; Glycine, serine and threonine metabolism; Lysine degradation; Peptidoglycan biosynthesis; Pyruvate metabolism
